# RNA processing > mRNA silencing > miRNA pathway > HYL1-interacting scaffold factor (CARP9)

Organism: Miscanthus sinensis
Source: MapMan bin assignment (PLAZA 5.0)

Genes assigned to this bin (2):
- Misin01G451500
- Misin02G451100

Identifier: 16.9.2.4
Parent bin: RNA processing > mRNA silencing > miRNA pathway
